One subsystem of EMBL GEMs Campylobacter iguaniorum 1485E, a genome-scale metabolic model of Campylobacter iguaniorum 1485E: 95 reactions and 76 genes.
The model file names no subsystems; reactions are grouped by the subsystem or pathway that their identifiers have in BiGG, VMH, KEGG or MetaCyc, so a group may be only a fragment of its pathway.

reaction | equation | compartment | EC | gene rule | PMID
4-aminobenzoate synthase | 4-amino-4-deoxychorismate -> 4-Aminobenzoate + H+ + Pyruvate | cytosol | 4.1.3.38 | WP_051870991.1 | -
1-deoxy-D-xylulose 5-phosphate synthase | Glyceraldehyde 3-phosphate + H+ + Pyruvate -> CO2 + 1-deoxy-D-xylulose 5-phosphate | cytosol | 2.2.1.7 | WP_038452896.1 | -
1-deoxy-D-xylulose reductoisomerase | 1-deoxy-D-xylulose 5-phosphate + H+ + NADPH -> 2-C-methyl-D-erythritol 4-phosphate + NADP+ | cytosol | 1.1.1.267 | WP_038452777.1 | -
2-C-methyl-D-erythritol 4-phosphate cytidylyltransferase | 2-C-methyl-D-erythritol 4-phosphate + CTP + H+ -> 4-(cytidine 5'-diphospho)-2-C-methyl-D-erythritol + Diphosphate | cytosol | 2.7.7.60 | WP_038453304.1 | -
4-(cytidine 5'-diphospho)-2-C-methyl-D-erythritol kinase | 4-(cytidine 5'-diphospho)-2-C-methyl-D-erythritol + ATP -> 2-phospho-4-(cytidine 5'-diphospho)-2-C-methyl-D-erythritol + ADP + H+ | cytosol | 2.7.1.148 | WP_038453881.1 | -
2-C-methyl-D-erythritol 2,4-cyclodiphosphate synthase | 2-phospho-4-(cytidine 5'-diphospho)-2-C-methyl-D-erythritol -> 2-C-methyl-D-erythritol 2,4-cyclodiphosphate + CMP | cytosol | 4.6.1.12 | WP_038453304.1 | -
Pyridoxine 5'-phosphate synthase | 1-deoxy-D-xylulose 5-phosphate + NAD+ + O-Phospho-4-hydroxy-L-threonine -> CO2 + H+ + 2 H2O + NADH + Pyridoxine 5'-phosphate + Phosphate | cytosol | - | WP_038454300.1 or (WP_038454300.1 and WP_038454302.1) | -
Pyridoxine 5'-phosphate oxidase | O2 + Pyridoxine 5'-phosphate -> Hydrogen peroxide + Pyridoxal 5'-phosphate | cytosol | 1.4.3.5 | - | -
Thiazole phosphate synthesis | ATP + L-Cysteine + 1-deoxy-D-xylulose 5-phosphate + L-Tyrosine -> 4-Methyl-5-(2-phosphoethyl)-thiazole + L-Alanine + AMP + CO2 + H+ + H2O + Diphosphate + 4-Hydroxy-benzyl alcohol | cytosol | - | WP_038453338.1 or WP_051870977.1 | -
Thiamine-phosphate diphosphorylase | 2-Methyl-4-amino-5-hydroxymethylpyrimidine diphosphate + 4-Methyl-5-(2-phosphoethyl)-thiazole + H+ -> Diphosphate + Thiamin monophosphate | cytosol | 2.5.1.3 | WP_038454408.1 or WP_038454712.1 | -
Thiamine-phosphate kinase | ATP + Thiamin monophosphate -> ADP + Thiamine diphosphate | cytosol | 2.7.4.16 | WP_038453364.1 | -
5-amino-6-(5-phosphoribosylamino)uracil reductase | 5-Amino-6-(5'-phosphoribosylamino)uracil + H+ + NADPH -> 5-Amino-6-(5'-phosphoribitylamino)uracil + NADP+ | cytosol | 1.1.1.193 | WP_038453120.1 | -
Pyrimidine phosphatase | 5-Amino-6-(5'-phosphoribitylamino)uracil + H2O -> 4-(1-D-Ribitylamino)-5-aminouracil + Phosphate | cytosol | 3.1.3.- | - | -
Riboflavin synthase | 4-(1-D-Ribitylamino)-5-aminouracil + 3,4-dihydroxy-2-butanone 4-phosphate -> 6,7-Dimethyl-8-(1-D-ribityl)lumazine + 2 H2O + Phosphate | cytosol | 2.5.1.78 | WP_038454844.1 and WP_038455005.1 | -
Riboflavin synthase | 2 6,7-Dimethyl-8-(1-D-ribityl)lumazine -> 4-(1-D-Ribitylamino)-5-aminouracil + Riboflavin | cytosol | 2.5.1.9 | WP_038454844.1 and WP_038455005.1 | -
Flavin reductase | H+ + NADPH + Riboflavin -> NADP+ + Reduced riboflavin | cytosol | 1.5.1.41 | WP_038453064.1 | -
Flavin reductase (NAD) | H+ + NADH + Riboflavin -> NAD+ + Reduced riboflavin | cytosol | 1.5.1.41 | WP_038453064.1 | -
Riboflavin kinase | ATP + Riboflavin -> ADP + FMN + H+ | cytosol | 2.7.1.26 | WP_051870941.1 | -
FMN adenylyltransferase | ATP + FMN + H+ -> FAD + Diphosphate | cytosol | 2.7.7.2 | WP_051870941.1 | -
FMN reductase | FMN + H+ + NADH -> Reduced FMN + NAD+ | cytosol | 1.5.1.42 | - | -
Aspartate 1-decarboxylase | L-Aspartate + H+ -> Beta-Alanine + CO2 | cytosol | 4.1.1.15 | WP_038452575.1 | -
Pantothenate synthase | Beta-Alanine + ATP + (R)-Pantoate -> AMP + H+ + (R)-Pantothenate + Diphosphate | cytosol | 6.3.2.1 | WP_038454892.1 | -
Pantothenate kinase | ATP + (R)-Pantothenate -> D-4'-Phosphopantothenate + ADP + H+ | cytosol | 2.7.1.33 | - | -
Phosphopantothenate-cysteine ligase | D-4'-Phosphopantothenate + CTP + L-Cysteine -> N-((R)-4-Phosphopantothenoyl)-L-cysteine + CMP + H+ + Diphosphate | cytosol | 6.3.2.5 | WP_038453986.1 | -
Phosphopantothenoylcysteine decarboxylase | N-((R)-4-Phosphopantothenoyl)-L-cysteine + H+ -> CO2 + Pantetheine 4'-phosphate | cytosol | 4.1.1.36 | WP_038453986.1 | -
Pantetheine-phosphate adenylyltransferase | ATP + H+ + Pantetheine 4'-phosphate -> Dephospho-CoA + Diphosphate | cytosol | 2.7.7.3 | WP_038454076.1 | -
Dephospho-CoA kinase | ATP + Dephospho-CoA -> ADP + CoA + H+ | cytosol | 2.7.1.24 | WP_038455354.1 | -
L-aspartate oxidase | L-Aspartate + O2 -> H+ + Hydrogen peroxide + Iminoaspartate | cytosol | 1.4.3.16 | - | -
Quinolinate synthase | Dihydroxyacetone phosphate + Iminoaspartate -> 2 H2O + Phosphate + Quinolinate | cytosol | 2.5.1.72 | WP_081867141.1 | -
Nicotinate-nucleotide diphosphorylase (carboxylating) | 2 H+ + 5-Phospho-alpha-D-ribose 1-diphosphate + Quinolinate -> CO2 + Nicotinate D-ribonucleotide + Diphosphate | cytosol | 2.4.2.19 | WP_038453018.1 | -
Biotin synthase (ala-L producing) | L-Cysteine + Dethiobiotin -> L-Alanine + Biotin + 2 H+ | cytosol | - | WP_038452707.1 | -
Biotin synthase | Dethiobiotin + 2 Sulfur <-> Biotin + Hydrogen sulfide | cytosol | 2.8.1.6 | - | -
Cyclic pyranopterin monophosphate synthase | GTP + H2O -> Cyclic pyranopterin monophosphate + Diphosphate | cytosol | 4.1.99.18 | WP_038452648.1 and WP_038452798.1 | -
Molybdopterin synthase | Cyclic pyranopterin monophosphate + Cu2+ + 2 MoaD Protein with thiocarboxylate -> 5 H+ + 2 MoaD Protein with carboxylate + Molybdopterin | cytosol | - | - | -
Molybdopterin synthase sulfurylase | ATP + H+ + MoaD Protein with carboxylate -> MoaD Protein with bound AMP + Diphosphate | cytosol | - | WP_038453024.1 | -
MoaD sulfuration (nadh, assumed) | IscS with bound sulfur + MoaD Protein with bound AMP + NADH -> AMP + IscS sulfur acceptor protein + MoaD Protein with thiocarboxylate + NAD+ | cytosol | - | - | -
ISC Cysteine desulfuration | L-Cysteine + IscS sulfur acceptor protein -> L-Alanine + IscS with bound sulfur | cytosol | - | WP_038455256.1 | -
ISC [2Fe-2S] regeneration | [2Fe-1S] desulfurated iron-sulfur cluster + IscS with bound sulfur + IscU scaffold protein -> 4 H+ + IscS sulfur acceptor protein + IscU with bound [2Fe-2S] cluster | cytosol | - | WP_038455256.1 and WP_038455258.1 | -
ISC [2Fe-2S] Transfer | 4 H+ + IscU with bound [2Fe-2S] cluster -> [2Fe-2S] iron-sulfur cluster + IscU scaffold protein | cytosol | - | WP_038455256.1 and WP_038455258.1 | -
Biotin synthase | [2Fe-2S] iron-sulfur cluster + S-Adenosyl-L-methionine + Dethiobiotin -> [2Fe-1S] desulfurated iron-sulfur cluster + Biotin + 5'-Deoxyadenosine + H+ + L-Methionine | cytosol | - | - | -
5'-deoxyadenosine nuclosidase | 5'-Deoxyadenosine + H2O -> 5'-deoxyribose + Adenine | cytosol | - | - | -
Molybdopterin adenylyltransferase | ATP + H+ + Molybdopterin -> Adenylated molybdopterin + Diphosphate | cytosol | 2.7.7.75 | WP_038454058.1 | -
Bis-molybdenum cofactor synthase | Molybdenum cofactor + Adenylated molybdopterin -> AMP + Bis-molybdenum cofactor + Cu2+ | cytosol | - | WP_038452732.1 or WP_038454081.1 | -
Bis-molybdopterin guanine dinucleotide synthase (single GDP) | Bis-molybdenum cofactor + GTP + H+ -> Bis-molybdopterin mono-guanine dinucleotide + Diphosphate | cytosol | - | WP_038452743.1 or WP_038454504.1 | -
Bis-molybdopterin guanine dinucleotide synthase | Bis-molybdopterin mono-guanine dinucleotide + GTP + H+ -> Bis-molybdopterin guanine dinucleotide + Diphosphate | cytosol | - | WP_038452743.1 or WP_038454504.1 | -
Molybdenum cofactor synthase | 2 H+ + Molybdate + Adenylated molybdopterin -> AMP + Cu2+ + H2O + Molybdenum cofactor | cytosol | - | WP_038452732.1 or WP_038454081.1 | -
3,4-Dihydroxy-2-butanone-4-phosphate synthase | D-Ribulose 5-phosphate -> 3,4-dihydroxy-2-butanone 4-phosphate + Formate + H+ | cytosol | 4.1.99.12 | WP_038454201.1 or WP_038455161.1 | -
Dihydrofolate synthase | ATP + Dihydropteroate + L-Glutamate -> ADP + 7,8-Dihydrofolate + H+ + Phosphate | cytosol | 6.3.2.17 | WP_038453949.1 | -
Dihydrofolate reductase | 7,8-Dihydrofolate + H+ + NADPH <-> NADP+ + 5,6,7,8-Tetrahydrofolate | cytosol | 1.5.1.3 | - | -
1-hydroxy-2-methyl-2-(E)-butenyl 4-diphosphate reductase (dmpp) | H+ + 1-hydroxy-2-methyl-2-(E)-butenyl 4-diphosphate + NADH -> Dimethylallyl diphosphate + H2O + NAD+ | cytosol | 1.17.1.2 | WP_038454734.1 or WP_038454736.1 | -
Dimethylallyltranstransferase | Dimethylallyl diphosphate + Isopentenyl diphosphate -> Geranyl diphosphate + Diphosphate | cytosol | 2.5.1.1 | WP_038452583.1 | -
Geranyltranstransferase | Geranyl diphosphate + Isopentenyl diphosphate -> Farnesyl diphosphate + Diphosphate | cytosol | 2.5.1.10 | WP_038452583.1 | -
Octaprenyl pyrophosphate synthase | Farnesyl diphosphate + 5 Isopentenyl diphosphate -> All-trans-Octaprenyl diphosphate + 5 Diphosphate | cytosol | 2.5.1.90 | WP_038454289.1 | -
1,4-dihydroxy-2-naphthoate octaprenyltransferase | 1,4-Dihydroxy-2-naphthoate + All-trans-Octaprenyl diphosphate -> 2-Demethylmenaquinone 8 + CO2 + H+ + Diphosphate | cytosol | - | - | -
S-adenosylmethione:2-demethylmenaquinone methyltransferase | 2-Demethylmenaquinone 8 + S-Adenosyl-L-methionine -> S-Adenosyl-L-homocysteine + H+ + Menaquinone 8 | cytosol | - | - | -
Hydroxybenzoate octaprenyltransferase | 4-Hydroxybenzoate + All-trans-Octaprenyl diphosphate -> 3-Octaprenyl-4-hydroxybenzoate + Diphosphate | cytosol | 2.5.1.39 | WP_038452791.1 | -
Octaprenyl-hydroxybenzoate decarboxylase | 3-Octaprenyl-4-hydroxybenzoate + H+ -> 2-Octaprenylphenol + CO2 | cytosol | 4.1.1.98 | WP_038453673.1 | -
2-Octaprenylphenol hydroxylase | 2-Octaprenylphenol + 0.5 O2 -> 2-Octaprenyl-6-hydroxyphenol | cytosol | - | - | -
Undecaprenyl diphosphate synthase | Farnesyl diphosphate + 8 Isopentenyl diphosphate -> 8 Diphosphate + Undecaprenyl diphosphate | cytosol | 2.5.1, 2.5.1.31, 2.5.1. | WP_038453981.1 | -
Erythrose 4-phosphate dehydrogenase | D-Erythrose 4-phosphate + H2O + NAD+ <-> 4-Phospho-D-erythronate + 2 H+ + NADH | cytosol | 1.2.1.72 | WP_038454970.1 | -
Erythronate 4-phosphate (4per) dehydrogenase | 4-Phospho-D-erythronate + NAD+ <-> H+ + NADH + 2-Oxo-3-hydroxy-4-phosphobutanoate | cytosol | 1.1.1.290 | - | -
O-Phospho-4-hydroxy-L-threonine:2-oxoglutarate aminotransferase | L-Glutamate + 2-Oxo-3-hydroxy-4-phosphobutanoate <-> 2-Oxoglutarate + O-Phospho-4-hydroxy-L-threonine | cytosol | 2.6.1.52 | - | -
GDP diphosphokinase | ATP + GDP -> AMP + H+ + Guanosine 3',5'-bis(diphosphate) | cytosol | 2.7.6.5 | WP_038454693.1 | -
Guanosine-3',5'-bis(diphosphate) 3'-diphosphatase | H2O + Guanosine 3',5'-bis(diphosphate) -> GDP + Diphosphate | cytosol | 3.1.7.2 | - | -
Glutathione oxidoreductase | Oxidized glutathione + H+ + NADPH <-> 2 Reduced glutathione + NADP+ | cytosol | 1.8.1.7 | - | -
GTP cyclohydrolase I | GTP + H2O -> 2-Amino-4-hydroxy-6-(erythro-1,2,3-trihydroxypropyl)dihydropteridine triphosphate + Formate + H+ | cytosol | 3.5.4.16 | WP_038452426.1 or WP_038455252.1 | -
Dihydroneopterin triphosphate pyrophosphatase | 2-Amino-4-hydroxy-6-(erythro-1,2,3-trihydroxypropyl)dihydropteridine triphosphate + H2O -> Dihydroneopterin monophosphate + H+ + Diphosphate | cytosol | 3.6.1.67 | WP_038454575.1 or WP_038454960.1 or WP_038455525.1 or WP_051870924.1 | -
Dihydroneopterin monophosphate dephosphorylase | Dihydroneopterin monophosphate + H2O -> Dihydroneopterin + Phosphate | cytosol | 3.6.1.- | WP_038454575.1 or WP_038454960.1 or WP_038455525.1 or WP_051870924.1 | -
GTP diphosphokinase | ATP + GTP -> AMP + Guanosine 3'-diphosphate 5'-triphosphate + H+ | cytosol | 2.7.6.5 | WP_038454693.1 | -
Guanosine 3'-diphosphate 5'-triphosphate 3'-diphosphatase | Guanosine 3'-diphosphate 5'-triphosphate + H2O -> GTP + Diphosphate | cytosol | 3.1.7.2 | - | -
Hydroxymethylpyrimidine kinase (ATP) | 4-Amino-5-hydroxymethyl-2-methylpyrimidine + ATP -> 4-Amino-2-methyl-5-phosphomethylpyrimidine + ADP + H+ | cytosol | 2.7.1.49 | WP_038454408.1 | -
Phosphomethylpyrimidine kinase | 4-Amino-2-methyl-5-phosphomethylpyrimidine + ATP -> 2-Methyl-4-amino-5-hydroxymethylpyrimidine diphosphate + ADP | cytosol | 2.7.4.7 | WP_038454408.1 | -
Isochorismate synthase | Chorismate <-> Isochorismate | cytosol | 5.4.4.2 | - | -
1-hydroxy-2-methyl-2-(E)-butenyl 4-diphosphate reductase (ipdp) | H+ + 1-hydroxy-2-methyl-2-(E)-butenyl 4-diphosphate + NADH -> H2O + Isopentenyl diphosphate + NAD+ | cytosol | 1.17.1.2 | WP_038454734.1 or WP_038454736.1 | -
3-methyl-2-oxobutanoate hydroxymethyltransferase | 3-Methyl-2-oxobutanoate + H2O + 5,10-Methylenetetrahydrofolate -> 2-Dehydropantoate + 5,6,7,8-Tetrahydrofolate | cytosol | 2.1.2.11 | WP_038453492.1 | -
2-dehydropantoate 2-reductase | 2-Dehydropantoate + H+ + NADPH -> NADP+ + (R)-Pantoate | cytosol | 1.1.1.169 | WP_038454584.1 | -
NAD diphosphatase | H2O + NAD+ -> AMP + 2 H+ + NMN | cytosol | 3.6.1.9 | WP_038454570.1 | -
Nicotinamide-nucleotide adenylyltransferase | ATP + H+ + NMN -> NAD+ + Diphosphate | cytosol | 2.7.7.18 | WP_038454972.1 | -
NAD kinase | ATP + NAD+ -> ADP + H+ + NADP+ | cytosol | 2.7.1.23 | WP_038454682.1 | -
NAD synthase (nh3) | ATP + Deamino-NAD+ + Ammonium -> AMP + H+ + NAD+ + Diphosphate | cytosol | 6.3.1.5 | WP_038454542.1 | -
Nicotinic acid mononucleotide pyrophosphorylase | ATP + H2O + Nicotinate + 5-Phospho-alpha-D-ribose 1-diphosphate -> ADP + Nicotinate D-ribonucleotide + Phosphate + Diphosphate | cytosol | 6.3.4.21 | WP_038454195.1 | -
O-succinylbenzoate-CoA synthase | 2-Succinyl-6-hydroxy-2,4-cyclohexadiene-1-carboxylate -> H2O + O-Succinylbenzoate | cytosol | 4.2.1.113 | - | -
O-succinylbenzoate-CoA ligase | ATP + CoA + O-Succinylbenzoate -> AMP + Diphosphate + O-Succinylbenzoyl-CoA | cytosol | 6.2.1.26 | WP_051870883.1 | -
1,4-dihydroxy-2-napthoyl-CoA synthase | H+ + O-Succinylbenzoyl-CoA -> 1,4-dihydroxy-2-napthoyl-CoA + H2O | cytosol | - | - | -
1,4-dihydroxy-2-napthoyl-CoA thioesterase | 1,4-dihydroxy-2-napthoyl-CoA + H2O -> CoA + 1,4-Dihydroxy-2-naphthoate + H+ | cytosol | - | WP_038453562.1 | -
Coproporphyrinogen oxidase (O2 required) | Coproporphyrinogen III + 2 H+ + O2 -> 2 CO2 + 2 H2O + Protoporphyrinogen IX | cytosol | 1.3.3.3 | WP_038455712.1 or (WP_038454576.1 and WP_038455153.1) | -
Protoporphyrinogen oxidase (aerobic) | 1.5 O2 + Protoporphyrinogen IX -> 3 H2O + Protoporphyrin | cytosol | 1.3.3.4 | WP_038453735.1 or WP_038455270.1 | -
Ferrochelatase | Fe2+ + Protoporphyrin -> 2 H+ + Protoheme | cytosol | 4.99.1.1 | WP_038453844.1 | -
Glutamate-1-semialdehyde aminotransferase | L-Glutamate 1-semialdehyde <-> 5-Amino-4-oxopentanoate | cytosol | 5.4.3.8 | WP_038454650.1 | -
Porphobilinogen synthase | 2 5-Amino-4-oxopentanoate -> H+ + 2 H2O + Porphobilinogen | cytosol | 4.2.1.24 | WP_038455159.1 | -
Hydroxymethylbilane synthase | H2O + 4 Porphobilinogen -> Hydroxymethylbilane + 4 Ammonium | cytosol | 4.3.1.8 | WP_038454282.1 | -
Uroporphyrinogen-III synthase | Hydroxymethylbilane -> H2O + Uroporphyrinogen III | cytosol | 4.2.1.75 | WP_038454759.1 | -
Uroporphyrinogen decarboxylase (uroporphyrinogen III) | 4 H+ + Uroporphyrinogen III -> 4 CO2 + Coproporphyrinogen III | cytosol | 4.1.1.37 | WP_038453184.1 | -
Glutamyl-tRNA reductase | L-Glutamyl-tRNA(Glu) + H+ + NADPH -> L-Glutamate 1-semialdehyde + NADP+ + TRNA (Glu) | cytosol | 1.2.1.70 | WP_038454287.1 | -
Glutamyl-tRNA synthetase | ATP + L-Glutamate + TRNA (Glu) -> AMP + L-Glutamyl-tRNA(Glu) + Diphosphate | cytosol | 6.1.1.24 | WP_038453396.1 and WP_038455126.1 | -

Genes: WP_051870991.1, WP_038453120.1, WP_038452575.1, WP_038452732.1, WP_038454081.1, WP_038452743.1, WP_038454504.1, WP_038452707.1, WP_038453881.1, WP_038452648.1, WP_038452798.1, WP_038455712.1, WP_038454576.1, WP_038455153.1, WP_038454201.1, WP_038455161.1, WP_038453949.1, WP_038453562.1, WP_038452583.1, WP_038454734.1, WP_038454736.1, WP_038454575.1, WP_038454960.1, WP_038455525.1, WP_051870924.1, WP_038455354.1, WP_038454584.1, WP_038452777.1, WP_038452896.1, WP_038454970.1, WP_038453844.1, WP_038453064.1, WP_051870941.1, WP_038454650.1, WP_038454693.1, WP_038454287.1, WP_038453396.1, WP_038455126.1, WP_038452426.1, WP_038455252.1, WP_038452791.1, WP_038454282.1, WP_038454408.1, WP_038455256.1, WP_038455258.1, WP_038453304.1, WP_038453492.1, WP_038454058.1, WP_038453024.1, WP_038454570.1, WP_038454682.1, WP_038454542.1, WP_038454195.1, WP_038454972.1, WP_038453018.1, WP_038454289.1, WP_038453673.1, WP_038454892.1, WP_038454300.1, WP_038454302.1, WP_038455159.1, WP_038453986.1, WP_038453735.1, WP_038455270.1, WP_038454076.1, WP_081867141.1, WP_038454844.1, WP_038455005.1, WP_051870883.1, WP_038453338.1, WP_051870977.1, WP_038453364.1, WP_038454712.1, WP_038453981.1, WP_038454759.1, WP_038453184.1

Subsystem: Cofactor and Prosthetic Group Biosynthesis